Organism: Anacardium occidentale
Source: CashewCyc enzyme list, placed on PMN pathways by enzyme name (computationally predicted pathway/genome database)

Reaction steps:
1. S-methyl-5-thio-α-D-ribose 1-phosphate => 5-(methylsulfanyl)-ribulose 1-phosphate (EC 5.3.1.23)
   enzyme: 5-methylthioribose-1-phosphate isomerase, encoded by Anaoc.0013s0832
2. 5-(methylsulfanyl)-ribulose 1-phosphate => 5-(methylsulfanyl)-2,3-dioxopentyl 1-phosphate + H2O (EC 4.2.1.109)
   enzyme: methylthioribulose-1-phosphate dehydratase, encoded by Anaoc.0020s0562
3. 5-(methylsulfanyl)-2,3-dioxopentyl 1-phosphate => H+ + 2-hydroxy-5-(methylsulfanyl)-3-oxopent-1-enyl 1-phosphate (EC 5.3.2.5)
   no enzyme is linked to this step in the database
4. 2-hydroxy-5-(methylsulfanyl)-3-oxopent-1-enyl 1-phosphate + H2O => 1,2-dihydroxy-5-(methylsulfanyl)pent-1-en-3-one + phosphate (EC 3.1.3.87)
   no enzyme is linked to this step in the database
5. 1,2-dihydroxy-5-(methylsulfanyl)pent-1-en-3-one + dioxygen => H+ + 4-(methylsulfanyl)-2-oxobutanoate + formate (EC 1.13.11.54)
   enzyme: 1,2-dihydroxy-5-(methylthio)pent-1-en-3-one:oxygen oxidoreductase (formate-forming), encoded by Anaoc.0008s0398, Anaoc.0008s0397
6. 2-oxoglutaramate + L-methionine <=> L-glutamine + 4-(methylsulfanyl)-2-oxobutanoate (EC 2.6.1)
   enzyme: 2-oxo-4-methylthiobutanoate-glutamine aminotransferase, encoded by Anaoc.0009s0915, Anaoc.0012s0373, Anaoc.0002s1647, Anaoc.1478s0006
7. 2-oxoglutaramate + H2O => 2-oxoglutarate + ammonium (EC 3.5.1.3, 3.5.1.111)
   enzyme: 2-oxoglutaramate amidase, encoded by Anaoc.0007s0471

Genes (9): Anaoc.0013s0832, Anaoc.0020s0562, Anaoc.0008s0398, Anaoc.0008s0397, Anaoc.0009s0915, Anaoc.0012s0373, Anaoc.0002s1647, Anaoc.1478s0006, Anaoc.0007s0471

Pathway name: S-methyl-5-thio-α-D-ribose 1-phosphate degradation I

Identifier: PWY-4361
Pathway class: S-methyl-5-thio-α-D-ribose 1-phosphate Degradation
Part of: L-methionine salvage cycle II (plants)
Linked pathways: S-methyl-5-thio-α-D-ribose 1-phosphate -> S-methyl-5'-thioadenosine degradation II; L-methionine -> S-adenosyl-L-methionine biosynthesis

Summary (from the reference record of this pathway):
General Background Polyamines, organic molecules with multiple amino groups, are critical for proper regulation of the cell cycle, and are synthesized in large amounts in rapidly growing cells. During polyamine synthesis L-methionine is consumed through the utilization of S-adenosyl-L-methionine (SAM), in a reaction that releases S-methyl-5'-thioadenosine (MTA) (see the pathway spermidine biosynthesis I for an example). MTA is a strong inhibitor of polyamine biosynthesis and transmethylation reactions, and its concentration is tightly regulated. This control is achieved through the methionine salvage I (bacteria and plants) pathway, where MTA is recycled through a series of reactions that convert its 5-methylthio-D-ribose moiety to L-methionine. About This Pathway The methionine salvage pathway is found in a wide variety of organisms, including bacteria, protozoa, plants and mammals. It has been partially characterized for a number of organisms, including rat [PMID 7852397, 7068632, 7007366], plants, yeast [PMID 3906034], bacteria and protozal parasites [PMID 8585735, 11443076]. The best characterized pathway is from the Gram-negative bacterium Klebsiella pneumoniae [PMID 8694776, 11371200, 9880484, 7852397, 8227039]. However, the initial steps of the methionine salvage pathway, between S-methyl-5'-thioadenosine (MTA) and 5-methylthioribulose-1-phosphate (MTRP), are different between microorganisms (such as the bacteria Klebsiella pneumoniae [PMID 8694776] and Bacillus subtilis [PMID 12022921]), protozoa (such as Giardia intestinalis and Plasmodium falciparum [PMID 2854458]) and mammalian cells. This pathway shows the methionine salvage pathway utilized by most bacteria. In all cases, MTRP is subsequently recycled to L-methionine by the same route. This metabolic differences in the first step of the pathway are being exploited for developing new drugs targeted against pathogenic microorganisms that utilize the MTA nucleosidase-MTR kinase pathway [PMID 2854458, 2153115, 1929327]. MTRP is coverted to 5-(methylthio)-2,3-dioxopentyl phosphate by the extraction of a water molecule, and the later is converted to 1,2-dihydroxy-5-(methylthio)pent-1-en-3-one by the enzyme 2,3-diketo-5-methylthiopentyl-1-phosphate enolase, which at least in some strains, such as Bacillus subtilis, is a member of the RubisCO protein family [PMID 17352497]. 1,2-dihydroxy-5-(methylthio)pent-1-en-3-one can be oxidized to 2-oxo-4-methylthiobutanoate (KMTB) non-enzymatically in the presence of air [PMID 7852397]. However, in the cell this reaction is catalyzed by the enzyme acireductone dioxygenase [Ni(II)-requiring] [PMID 11371200, 9880484]. It is yet unknown whether the non-enzymatic reaction occurs in vivo [PMID 7852397]. 1,2-dihydroxy-5-(methylthio)pent-1-en-3-one can also be oxidized to formate and 3-S-methylmercaptopropionate, which is a shunt of the methionine salvage pathway (see methylthiopropionate biosynthesis) [PMID 11371200, 9880484, 7852397]. Interestingly, the two reactions are catalyzed by enzymes that share a common polypeptide sequence and differ only in the metal ion present. The Fe-ARD enzyme catalyzes the conversion to 2-oxo-4-methylthiobutanoate, while the Ni-ARD enzyme produces 3-S-methylmercaptopropionate [PMID 12022880]. The purpose of this off-pathway reaction is yet unknown; it may, however, provide a mechanism for regulating L-methionine levels in vivo [PMID 11371200]. This Pathway in Plants: In plants, this methionine recycling pathway is known as the MTA or Yang Cycle. While studying the production of ethylene in apple fruit tissue, Baur and Yang noted that, although methionine was in quantities sufficient for the production of ethylene only for a few hours, ethylene was being produced for months. Since no volatile sulfur was detected, it was postulated that it was recycled to replenish the methionine pool. It was later shown that the methylthio group of MTA was recycled to methionine via 5'-methylthioribose (MTR) and 5'-methylthioribose-1-phosphate (MTR-1-P). It was initially thought that this methylthio group was transferred to a four carbon acceptor molecule such as homoserine to regenerate methionine. Later studies however showed that in plants, like in yeast cells, rat liver and bacterial extracts, the ribose moiety of MTA was also incorporated into the 2-aminobutyrate moiety of methionine. In animals, MTA is also recycled to methionine but not through the production of MTR. Instead, MTA is phosphorolytically cleaved by MTA phosphorylase (EC 2.4.2.28) to yield MTR-1-P. Although the participation of α-keto-γ-methylthiobutyric acid (KMB) as an intermediate in the Yang Cycle has been demonstrated in avocado extracts, little is known of the exact nature of the intermediates involved in the rest of the cycle. Key Notes on the plant Enzymes: Few enzymes have been characterized in plants for this pathway, and even fewer have been characterized with nucleic and/or protein sequences. The section of the pathway from SAM to MTR is fairly well characterized with enzymes purified from several species: methionine-adenosyltransferases (SAM), ACC synthases, MTA nucleosidases and MTR kinases. The latter part of the pathway, leading to the formation of KMB, has proven elusive. The conversion of KMB to methionine appears to occur rapidly as KMB does not seem to accumulate in plants. Recently, an enzyme from rice catalyzing the Fe2+-acireductone dioxygenase step (EC 1.13.11.54) has been isolated. This enzyme appears to have a preference for Fe2+ rather than Ni2+ suggesting the enzyme might be involved mostly in the methionine salvage I (bacteria and plants) rather than the shunt pathway producing the cytotoxic compound 3-S-methylthiopropionate (methylthiopropionate biosynthesis) [PMID 16297065]. Review: [PMID 19946895]
